Folate biosynthesis in Gibberella zeae (strain PH-1 / ATCC MYA-4620 / FGSC 9075 / NRRL 31084)
Subsystem of Path2Models BMID000000141470, a genome-scale metabolic model of Gibberella zeae (strain PH-1 / ATCC MYA-4620 / FGSC 9075 / NRRL 31084). It holds 20 reactions and 10 genes.
The model assigns no subsystems; reactions are grouped by the KEGG pathway of their KEGG reaction, so a group may be only a fragment of its pathway. Arrows are two-way because the pipeline did not curate directions.

1. dihydrofolate:NAD+ oxidoreductase, EC 1.5.1.3
   H(+) + NADH(2-) + folate <-> dihydrofolate(2-) + NAD(+)  (intracellular)
   Genes: FG07210_1

2. 5,6,7,8-tetrahydrofolate:NAD+ oxidoreductase, EC 1.5.1.3
   H(+) + NADH(2-) + dihydrofolate(2-) <-> (6S)-5,6,7,8-tetrahydrofolate + NAD(+)  (intracellular)
   Genes: FG07210_1

3. 5,6,7,8-tetrahydrofolate:NAD+ oxidoreductase, EC 1.5.1.3
   2 H(+) + 2 NADH(2-) + folate <-> (6S)-5,6,7,8-tetrahydrofolate + 2 NAD(+)  (intracellular)
   Genes: FG07210_1

4. 5,6,7,8-tetrahydrofolate:NADP+ oxidoreductase, EC 1.5.1.3
   H(+) + dihydrofolate(2-) + NADPH <-> NADP(+) + (6S)-5,6,7,8-tetrahydrofolate  (intracellular)
   Genes: FG07210_1

5. dihydrofolate:NADP+ oxidoreductase, EC 1.5.1.3
   H(+) + NADPH + folate <-> dihydrofolate(2-) + NADP(+)  (intracellular)
   Genes: FG07210_1

6. 7,8-dihydropteroate:L-glutamate ligase (ADP-forming), EC 6.3.2.12, 6.3.2.17
   H(+) + dihydrofolate(2-) + ADP + phosphate <-> ATP + L-glutamate + 7,8-dihydropteroate  (intracellular)
   Genes: FG00684_1

7. 2-amino-4-hydroxy-6-hydroxymethyl-7,8-dihydropteridine-diphosphate:4-aminobenzoate 2-amino-4-hydroxydihydropteridine-6-methenyltransferase, EC 2.5.1.15
   2-Amino-4-hydroxy-6-hydroxymethyl-7,8-dihydropteridine diphosphate + 4-aminobenzoate <-> diphosphate(3-) + 7,8-dihydropteroate  (intracellular)
   Genes: FG09710_1

8. 2-amino-4-hydroxy-6-hydroxymethyl-7,8-dihydropteridine:4-aminobenzoate 2-amino-4-hydroxydihydropteridine-6-methenyltransferase, EC 2.5.1.15
   H2O + 7,8-dihydropteroate <-> 4-aminobenzoate + 2-amino-6-(hydroxymethyl)-7,8-dihydropteridin-4-ol  (intracellular)
   Genes: FG09710_1

9. ATP:2-amino-4-hydroxy-6-hydroxymethyl-7,8-dihydropteridine 6'-pyrophosphotransferase, EC 2.7.6.3
   H(+) + 2-Amino-4-hydroxy-6-hydroxymethyl-7,8-dihydropteridine diphosphate + AMP <-> ATP + 2-amino-6-(hydroxymethyl)-7,8-dihydropteridin-4-ol  (intracellular)
   Genes: FG09710_1

10. GTP 8,9-lyase (cyclic pyranopterin monophosphate-forming), EC 4.1.99.18
   H2O + GTP <-> diphosphate(3-) + cyclic pyranopterin monophosphate hydrate  (intracellular)
   Genes: FG06900_1

11. R09395
   cyclic pyranopterin monophosphate hydrate + 2 a sulfur acceptor <-> Molybdopterin  (intracellular)
   Genes: FG08581_1

12. chorismate:L-glutamine aminotransferase, EC 2.6.1.85
   chorismate(2-) + L-glutamine zwitterion <-> 4-amino-4-deoxychorismate(1-) + L-glutamate  (intracellular)
   Genes: FG05195_1

13. Tetrahydrofolyl-[Glu](n):L-glutamate gamma-ligase (ADP-forming), EC 6.3.2.17
   Tetrahydrofolyl-[Glu](n) + ATP + L-glutamate <-> Tetrahydrofolyl-[Glu](n) + ADP + phosphate  (intracellular)
   Genes: FG00684_1

14. Tetrahydrofolate:L-glutamate gamma-ligase (ADP-forming), EC 6.3.2.17
   ATP + (6S)-5,6,7,8-tetrahydrofolate + L-glutamate <-> a tetrahydrofolate-glutamate + ADP + phosphate  (intracellular)
   Genes: FG00684_1

15. 5,6,7,8-tetrahydrofolate:NADP+ oxidoreductase, EC 1.5.1.3
   2 H(+) + 2 NADPH + folate <-> 2 NADP(+) + (6S)-5,6,7,8-tetrahydrofolate  (intracellular)
   Genes: FG07210_1

16. 2-Amino-4-hydroxy-6-(erythro-1,2,3-trihydroxypropyl) dihydropteridine triphosphate hydrolase, EC 3.5.4.16
   H(+) + H2O + 7,8-dihydroneopterin 3'-triphosphate(4-) <-> 2,5-Diamino-6-(5'-triphosphoryl-3',4'-trihydroxy-2'-oxopentyl)- amino-4-oxopyrimidine  (intracellular)
   Genes: FG05854_1

17. 2,5-Diaminopyrimidine nucleoside triphosphate mutase, EC 3.5.4.16
   H(+) + triaminopyrimidine triphosphate <-> 2,5-Diamino-6-(5'-triphosphoryl-3',4'-trihydroxy-2'-oxopentyl)- amino-4-oxopyrimidine  (intracellular)
   Genes: FG05854_1

18. GTP 8,9-hydrolase, EC 3.5.4.16
   H(+) + H2O + GTP <-> Formamidopyrimidine nucleoside triphosphate  (intracellular)
   Genes: FG05854_1

19. formamidopyrimidine nucleoside triphosphate amidohydrolase, EC 3.5.4.16
   H2O + Formamidopyrimidine nucleoside triphosphate <-> 2 H(+) + formate + triaminopyrimidine triphosphate  (intracellular)
   Genes: FG05854_1

20. 2-Amino-4-hydroxy-6-(erythro-1,2,3-trihydroxypropyl) dihydropteridine triphosphate phosphohydrolase (alkaline optimum), EC 3.1.3.1
   3 H2O + 7,8-dihydroneopterin 3'-triphosphate(4-) <-> 2 H(+) + 3 phosphate + 7,8-dihydroneopterin  (intracellular)
   Genes: FG04152_1 or FG06114_1 or FG06610_1

Genes: FG07210_1, FG05195_1, FG00684_1, FG09710_1, FG05854_1, FG04152_1, FG06114_1, FG06610_1, FG06900_1, FG08581_1